# One carbon pool by folate - Marinobacterium aestuarii
KEGG pathway mars00670
Organism: Marinobacterium aestuarii (Prokaryotes > Bacteria > other Gammaproteobacteria > Marinobacterium)
Projected from a reference pathway through KEGG orthologs, so not all of it need apply to this organism.
Class: Metabolism > Metabolism of cofactors and vitamins

C1-unit interconversion, prokaryotes (module M00140, partly present)
Step 1: Tetrahydrofolate <=> 5,10-Methylenetetrahydrofolate. 5,10-Methylenetetrahydrofolate + Glycine + H2O <=> Tetrahydrofolate + L-Serine (R00945, EC 2.1.2.1). Catalysed by glycine hydroxymethyltransferase: glyA (A8C75_03070), glyA (A8C75_02050), glyA (A8C75_14200).
Step 2: 5,10-Methylenetetrahydrofolate <=> 5,10-Methenyltetrahydrofolate. 5,10-Methylenetetrahydrofolate + NADP+ <=> 5,10-Methenyltetrahydrofolate + NADPH (R01220, EC 1.5.1.5). Catalysed by methylenetetrahydrofolate dehydrogenase (NADP+) / methenyltetrahydrofolate cyclohydrolase: A8C75_05480, A8C75_11355.
Step 3: 5,10-Methenyltetrahydrofolate <=> 10-Formyltetrahydrofolate. 5,10-Methenyltetrahydrofolate + H2O <=> 10-Formyltetrahydrofolate + H+ (R01655, EC 3.5.4.9). Catalysed by methylenetetrahydrofolate dehydrogenase (NADP+) / methenyltetrahydrofolate cyclohydrolase: A8C75_05480, A8C75_11355.
Step 4: 10-Formyltetrahydrofolate <=> Tetrahydrofolate. Reaction R00943. No gene is listed for this step.

Further reactions
* 5-Methyltetrahydrofolate <=> Tetrahydrofolate. 5-Methyltetrahydrofolate + L-Homocysteine <=> Tetrahydrofolate + L-Methionine (R00946, EC 2.1.1.13). Catalysed by 5-methyltetrahydrofolate--homocysteine methyltransferase: A8C75_12015.
* Tetrahydrofolate <=> 5,10-Methylenetetrahydrofolate. [Protein]-S8-aminomethyldihydrolipoyllysine + Tetrahydrofolate <=> Dihydrolipoylprotein + 5,10-Methylenetetrahydrofolate + Ammonia (R04125, EC 2.1.2.10). Catalysed by glycine cleavage system T protein (aminomethyltransferase): gcvT (A8C75_14220).
* 5,10-Methylenetetrahydrofolate <=> Dihydrofolate. dUMP + 5,10-Methylenetetrahydrofolate <=> Dihydrofolate + dTMP (R02101, EC 2.1.1.45). Catalysed by thymidylate synthase: A8C75_21560.
* Dihydrofolate <=> Tetrahydrofolate. Tetrahydrofolate + NAD+ <=> Dihydrofolate + NADH + H+ (R00936, EC 1.5.1.3). Catalysed by dihydrofolate reductase: A8C75_21555; dihydromonapterin reductase / dihydrofolate reductase: A8C75_19465.
* Dihydrofolate <=> Tetrahydrofolate. Tetrahydrofolate + NADP+ <=> Dihydrofolate + NADPH + H+ (R00939, EC 1.5.1.3). Catalysed by dihydrofolate reductase: A8C75_21555; dihydromonapterin reductase / dihydrofolate reductase: A8C75_19465.
* 5,10-Methenyltetrahydrofolate => Folinic acid. Folinic acid <=> 5,10-Methenyltetrahydrofolate + H2O (R02300, EC 2.1.2.10). Catalysed by glycine cleavage system T protein (aminomethyltransferase): gcvT.
* Folinic acid => 5,10-Methenyltetrahydrofolate. ATP + Folinic acid + H+ <=> ADP + Orthophosphate + 5,10-Methenyltetrahydrofolate (R02301, EC 6.3.3.2). Catalysed by 5-formyltetrahydrofolate cyclo-ligase: A8C75_21645.
* 5,10-Methenyltetrahydrofolate => Tetrahydrofolate. 5'-Phosphoribosylglycinamide + 5,10-Methenyltetrahydrofolate + H2O <=> 5'-Phosphoribosyl-N-formylglycinamide + Tetrahydrofolate (R04326, EC 2.1.2.2). Catalysed by phosphoribosylglycinamide formyltransferase 1: A8C75_08795.
* 10-Formyltetrahydrofolate => Tetrahydrofolate. 10-Formyltetrahydrofolate + H2O <=> Formate + Tetrahydrofolate (R00944, EC 3.5.1.10). Catalysed by formyltetrahydrofolate deformylase: A8C75_03095, A8C75_05475.
* 10-Formyltetrahydrofolate => Tetrahydrofolate. L-Methionyl-tRNA + 10-Formyltetrahydrofolate <=> Tetrahydrofolate + N-Formylmethionyl-tRNA (R03940, EC 2.1.2.9). Catalysed by methionyl-tRNA formyltransferase: A8C75_00105.
* 10-Formyltetrahydrofolate <=> Tetrahydrofolate. 10-Formyltetrahydrofolate + 5'-Phosphoribosylglycinamide <=> Tetrahydrofolate + 5'-Phosphoribosyl-N-formylglycinamide (R04325, EC 2.1.2.2). Catalysed by phosphoribosylglycinamide formyltransferase 1: A8C75_08795.
* 10-Formyltetrahydrofolate <=> Tetrahydrofolate. 10-Formyltetrahydrofolate + 1-(5'-Phosphoribosyl)-5-amino-4-imidazolecarboxamide <=> Tetrahydrofolate + 1-(5'-Phosphoribosyl)-5-formamido-4-imidazolecarboxamide (R04560, EC 2.1.2.3). Catalysed by phosphoribosylaminoimidazolecarboxamide formyltransferase / IMP cyclohydrolase: A8C75_17185.
* Folate => Tetrahydrofolate. Tetrahydrofolate + 2 NAD+ <=> Folate + 2 NADH + 2 H+ (R00937, EC 1.5.1.3). Catalysed by dihydrofolate reductase: A8C75_21555.
* Folate => Tetrahydrofolate. Tetrahydrofolate + 2 NADP+ <=> Folate + 2 NADPH + 2 H+ (R00940, EC 1.5.1.3). Catalysed by dihydrofolate reductase: A8C75_21555.
* Folate <=> Dihydrofolate. Dihydrofolate + NAD+ <=> Folate + NADH + H+ (R02235, EC 1.5.1.3). Catalysed by dihydrofolate reductase: A8C75_21555.
* Folate <=> Dihydrofolate. Dihydrofolate + NADP+ <=> Folate + NADPH + H+ (R02236, EC 1.5.1.3). Catalysed by dihydrofolate reductase: A8C75_21555.

Modules complete in this genome
* Tetrahydrofolate biosynthesis, GTP => THF (M00126)
* Betaine biosynthesis, choline => betaine (M00555)
* Glycine cleavage system (M00621)
